# Quorum sensing - Actinosynnema mirum
KEGG pathway ami02024
Organism: Actinosynnema mirum (Prokaryotes > Bacteria > Actinomycetota > Actinosynnema)
Projected from a reference pathway through KEGG orthologs, so not all of it need apply to this organism.
Class: Cellular Processes > Cellular community - prokaryotes

Genes:
- Amir_1830: glycoside hydrolase family 5 [K01218; EC 3.2.1.78]
- Amir_4152: cellulose-binding family II [K01218; EC 3.2.1.78]
- Amir_4522: glutamyl endopeptidase [K01318; EC 3.4.21.19]
- Amir_3980: GTP cyclohydrolase II [K01497; EC 3.5.4.25]
- Amir_1395: phospho-2-dehydro-3-deoxyheptonate aldolase [K01626; EC 2.5.1.54]
- Amir_5704: anthranilate synthase component I [K01657; EC 4.1.3.27]
- Amir_1383: long-chain-fatty-acid---CoA ligase [K01897; EC 6.2.1.3]
- Amir_3623: long-chain-fatty-acid---CoA ligase [K01897; EC 6.2.1.3]
- Amir_4468: long-chain-fatty-acid---CoA ligase [K01897; EC 6.2.1.3]
- Amir_4650: long-chain-fatty-acid---CoA ligase [K01897; EC 6.2.1.3]
- Amir_6735: long-chain-fatty-acid---CoA ligase [K01897; EC 6.2.1.3]
- Amir_5536: ABC transporter related [K01995]
- Amir_5535: ABC transporter related [K01996]
- Amir_5538: inner-membrane translocator [K01997]
- Amir_5537: inner-membrane translocator [K01998]
- Amir_5539: Extracellular ligand-binding receptor [K01999]
- Amir_0209: oligopeptide/dipeptide ABC transporter, ATPase subunit [K02031]
- Amir_1682: oligopeptide/dipeptide ABC transporter, ATPase subunit [K02031]
- Amir_2456: ABC transporter related [K02031]
- Amir_3069: ABC transporter related [K02031]
- Amir_3463: ABC transporter related [K02031]
- Amir_4323: ABC transporter related [K02031]
- Amir_4716: ABC transporter related [K02031]
- Amir_6186: ABC transporter related [K02031]
- Amir_0210: oligopeptide/dipeptide ABC transporter, ATPase subunit [K02032]
- Amir_0765: oligopeptide/dipeptide ABC transporter, ATPase subunit [K02032]
- Amir_1679: oligopeptide/dipeptide ABC transporter, ATPase subunit [K02032]
- Amir_0207: binding-protein-dependent transport systems inner membrane component [K02033]
- Amir_1680: binding-protein-dependent transport systems inner membrane component [K02033]
- Amir_2458: binding-protein-dependent transport systems inner membrane component [K02033]
- Amir_3067: binding-protein-dependent transport systems inner membrane component [K02033]
- Amir_3465: binding-protein-dependent transport systems inner membrane component [K02033]
- Amir_4321: binding-protein-dependent transport systems inner membrane component [K02033]
- Amir_4717: binding-protein-dependent transport systems inner membrane component [K02033]
- Amir_4928: binding-protein-dependent transport systems inner membrane component [K02033]
- Amir_6187: binding-protein-dependent transport systems inner membrane component [K02033]
- Amir_0208: binding-protein-dependent transport systems inner membrane component [K02034]
- Amir_1681: binding-protein-dependent transport systems inner membrane component [K02034]
- Amir_2459: binding-protein-dependent transport systems inner membrane component [K02034]
- Amir_3068: binding-protein-dependent transport systems inner membrane component [K02034]
- Amir_3464: binding-protein-dependent transport systems inner membrane component [K02034]
- Amir_4322: binding-protein-dependent transport systems inner membrane component [K02034]
- Amir_4718: binding-protein-dependent transport systems inner membrane component [K02034]
- Amir_0206: extracellular solute-binding protein family 5 [K02035]
- Amir_1678: extracellular solute-binding protein family 5 [K02035]
- Amir_2457: extracellular solute-binding protein family 5 [K02035]
- Amir_2666: extracellular solute-binding protein family 5 [K02035]
- Amir_3066: extracellular solute-binding protein family 5 [K02035]
- Amir_3466: extracellular solute-binding protein family 5 [K02035]
- Amir_3973: extracellular solute-binding protein family 5 [K02035]
- Amir_4320: extracellular solute-binding protein family 5 [K02035]
- Amir_4719: 4-phytase [K02035]
- Amir_4927: extracellular solute-binding protein family 5 [K02035]
- Amir_5725: extracellular solute-binding protein family 5 [K02035]
- Amir_6188: extracellular solute-binding protein family 5 [K02035]
- Amir_2057: ABC transporter related [K02052]
- Amir_2056: binding-protein-dependent transport systems inner membrane component [K02053]
- Amir_2851: binding-protein-dependent transport systems inner membrane component [K02053]
- Amir_2055: binding-protein-dependent transport systems inner membrane component [K02054]
- Amir_2852: binding-protein-dependent transport systems inner membrane component [K02054]
- Amir_2054: extracellular solute-binding protein [K02055]
- Amir_2854: putative spermidine/putrescine-binding periplasmic protein [K02055]
- Amir_6642: preprotein translocase subunit SecE [K03073]
- Amir_5196: preprotein translocase subunit SecG [K03075]
- Amir_6594: preprotein translocase subunit SecY [K03076]
- Amir_5930: signal recognition particle subunit SRP54 [K03106; EC 3.6.5.4]
- Amir_5945: fused signal recognition particle receptor [K03110]
- Amir_1694: preprotein translocase subunit YajC [K03210]
- Amir_6497: protein of unknown function DUF606 [K09936]
- Amir_0680: oligopeptide/dipeptide ABC transporter, ATPase subunit [K10823]
- Amir_3982: diaminohydroxyphosphoribosylaminopyrimidine deaminase / 5-amino-6-(5-phosphoribosylamino)uracil reductase [K11752; EC 3.5.4.26, 1.1.1.193]
- Amir_1073: SecD/SecF fusion protein [K12257]
- Amir_0676: 4-phytase [K15580]
- Amir_0677: binding-protein-dependent transport systems inner membrane component [K15581]
- Amir_0678: binding-protein-dependent transport systems inner membrane component [K15582]
- Amir_0679: oligopeptide/dipeptide ABC transporter, ATPase subunit [K15583]
- Amir_2421: conserved repeat domain protein [K20276]
- Amir_4628: toxoflavin synthase [K20331; EC 2.1.1.349]
